Organism: Algoriphagus hitonicola. Proteins placed by automatic annotation (unreviewed entries).

Sub-pathway: S-adenosyl-L-methionine from L-methionine
Step 1 of 1: methionine adenosyltransferase (EC 2.5.1.6). Genes: metK (SAMN04487988_10233, A0A1I2PXG0)
  L-methionine + ATP + H2O = S-adenosyl-L-methionine + phosphate + diphosphate [RHEA:21080]

Pathway: S-adenosyl-L-methionine biosynthesis (amino-acid biosynthesis) in Algoriphagus hitonicola.
